A KEGG organism pathway
Organism: Corynebacterium anserum (Prokaryotes > Bacteria > Actinomycetota > Corynebacterium)
Derived from the reference map by orthology, which does not show that the pathway is active here.

Reaction sequence 1 (genes listed for only part of it):
1) L-Aspartate => Iminoaspartate. Reaction R00481 or R07410 or R07407. No gene is listed for this step.
2) Iminoaspartate => Quinolinate. Quinolinate + 2 H2O + Orthophosphate <=> Iminoaspartate + Glycerone phosphate (R04292, EC 2.5.1.72). Catalysed by quinolinate synthase: nadA (GP473_03620).
3) Quinolinate => Nicotinate D-ribonucleotide. Nicotinate D-ribonucleotide + Diphosphate + CO2 <=> Quinolinate + 5-Phospho-alpha-D-ribose 1-diphosphate (R03348, EC 2.4.2.19). Catalysed by nicotinate-nucleotide pyrophosphorylase (carboxylating): nadC (GP473_03625).
4) Nicotinate D-ribonucleotide <=> Deamino-NAD+. ATP + Nicotinate D-ribonucleotide <=> Diphosphate + Deamino-NAD+ (R03005, EC 2.7.7.18). Catalysed by nicotinate-nucleotide adenylyltransferase: GP473_02745.
5) Deamino-NAD+ => NAD+. ATP + Deamino-NAD+ + Ammonia <=> AMP + Diphosphate + NAD+ (R00189, EC 6.3.1.5). Catalysed by NAD+ synthase: nadE (GP473_02280).

Further reactions:
* Succinate semialdehyde => Succinate. Succinate semialdehyde + NAD+ + H2O <=> Succinate + NADH + H+ (R00713, EC 1.2.1.16). Catalysed by succinate-semialdehyde dehydrogenase / glutarate-semialdehyde dehydrogenase: GP473_02150, GP473_06520.
* Succinate semialdehyde => Succinate. Succinate semialdehyde + NADP+ + H2O <=> Succinate + NADPH + H+ (R00714, EC 1.2.1.16, 1.2.1.79). Catalysed by succinate-semialdehyde dehydrogenase / glutarate-semialdehyde dehydrogenase: GP473_02150, GP473_06520.
* Nicotinate D-ribonucleotide <=> Nicotinate. Nicotinate D-ribonucleotide + Diphosphate + ADP + Orthophosphate <=> Nicotinate + 5-Phospho-alpha-D-ribose 1-diphosphate + ATP + H2O + H+ (R01724, EC 6.3.4.21). Catalysed by nicotinate phosphoribosyltransferase: GP473_02340.
* Nicotinate D-ribonucleoside <=> Nicotinate. Nicotinate D-ribonucleoside + Orthophosphate <=> Nicotinate + alpha-D-Ribose 1-phosphate + H+ (R02295, EC 2.4.2.1). Catalysed by purine-nucleoside phosphorylase: GP473_07360.
* Nicotinamide => Nicotinate. Nicotinamide + H2O <=> Nicotinate + Ammonia (R01268, EC 3.5.1.19). Catalysed by nicotinamidase/pyrazinamidase: GP473_06475.
* Nicotinamide D-ribonucleotide <=> NAD+. ATP + Nicotinamide D-ribonucleotide <=> Diphosphate + NAD+ (R00137, EC 2.7.7.18). Catalysed by nicotinate-nucleotide adenylyltransferase: GP473_02745.
* NAD+ => NADP+. ATP + NAD+ <=> ADP + NADP+ (R00104, EC 2.7.1.23). Catalysed by NAD+ kinase: GP473_03975.
* NAD+ => Nicotinamide. NAD+ + Histone N6-acetyl-L-lysine + H2O <=> Nicotinamide + Histone-L-lysine + O-Acetyl-ADP-ribose + H+ (R10633, EC 2.3.1.286). Catalysed by NAD-dependent protein deacetylase/lipoamidase: GP473_00310.
* NAD+ => Nicotinamide. NAD+ + Protein N6-acetyl-L-lysine + H2O <=> Nicotinamide + Protein lysine + O-Acetyl-ADP-ribose + H+ (R10634, EC 2.3.1.286). Catalysed by NAD-dependent protein deacetylase/lipoamidase: GP473_00310.
* NAD+ <=> NADP+. NADPH + NAD+ + H+ <=> NADP+ + NADH + H+ (R13176, EC 7.1.1.1). Catalysed by proton-translocating NAD(P)+ transhydrogenase subunit alpha: GP473_05695; proton-translocating NAD(P)+ transhydrogenase subunit beta: pntB (GP473_05690).
* Nicotinamide D-ribonucleotide => Nicotinate D-ribonucleotide. Nicotinamide D-ribonucleotide + H2O <=> Nicotinate D-ribonucleotide + Ammonia (R02322, EC 3.5.1.42). Catalysed by nicotinamide-nucleotide amidase: GP473_05215.
* Nicotinamide-beta-riboside <=> Nicotinamide. Nicotinamide-beta-riboside + Orthophosphate <=> Nicotinamide + alpha-D-Ribose 1-phosphate (R02294, EC 2.4.2.1). Catalysed by purine-nucleoside phosphorylase: GP473_07360.

The pathway described above: Nicotinate and nicotinamide metabolism - Corynebacterium anserum
KEGG pathway cans00760
Class: Metabolism > Metabolism of cofactors and vitamins
